Purine nucleoside salvage in Cyanoderma ruficeps

Class: Purine metabolism. Proteins placed by automatic annotation (unreviewed entries).

Member: purine-nucleoside phosphorylase (EC 2.4.2.1). Genes: ENSCRFG00000001301.1 (A0A8C3NTB9)
  guanosine + phosphate = alpha-D-ribose 1-phosphate + guanine [RHEA:13233]
  inosine + phosphate = alpha-D-ribose 1-phosphate + hypoxanthine [RHEA:27646]
  2'-deoxyguanosine + phosphate = 2-deoxy-alpha-D-ribose 1-phosphate + guanine [RHEA:27738]
  2'-deoxyinosine + phosphate = 2-deoxy-alpha-D-ribose 1-phosphate + hypoxanthine [RHEA:27750]
Member: purine-nucleoside phosphorylase (EC 2.4.2.1). Genes: ENSCRFG00000014292.1 (A0A8C3RBK4)
  inosine + phosphate = alpha-D-ribose 1-phosphate + hypoxanthine [RHEA:27646]
  guanosine + phosphate = alpha-D-ribose 1-phosphate + guanine [RHEA:13233]
  2'-deoxyguanosine + phosphate = 2-deoxy-alpha-D-ribose 1-phosphate + guanine [RHEA:27738]
  2'-deoxyinosine + phosphate = 2-deoxy-alpha-D-ribose 1-phosphate + hypoxanthine [RHEA:27750]
